Pathway: Pyrimidine metabolism - Brevundimonas mediterranea
KEGG pathway bmed00240
Organism: Brevundimonas mediterranea (Prokaryotes > Bacteria > Alphaproteobacteria > Brevundimonas)
Derived from the reference map by orthology, which does not show that the pathway is active here.
Class: Metabolism > Nucleotide metabolism

## Pyrimidine deoxyribonucleotide biosynthesis, UDP => dTTP (module M00938, complete in this genome)
Step 1: UDP => dUDP. dUDP + Thioredoxin disulfide + H2O <=> Thioredoxin + UDP (R02018, EC 1.17.4.1). Catalysed by ribonucleoside-diphosphate reductase alpha chain: GYM46_01205, GYM46_06690, GYM46_14410; ribonucleoside-diphosphate reductase beta chain: GYM46_06780.
Step 2: dUDP <=> dUTP. ATP + dUDP <=> ADP + dUTP (R02331, EC 2.7.4.6). Catalysed by nucleoside-diphosphate kinase: ndk (GYM46_01285).
Step 3: dUTP => dUMP. dUTP + H2O <=> dUMP + Diphosphate (R02100, EC 3.6.1.23). Catalysed by dUTP diphosphatase: dut (GYM46_07870).
Step 4: dUMP => dTMP. dUMP + 5,10-Methylenetetrahydrofolate <=> Dihydrofolate + dTMP (R02101, EC 2.1.1.45). Catalysed by thymidylate synthase: GYM46_16200.
Step 5: dTMP => dTDP. ATP + dTMP <=> ADP + dTDP (R02094, EC 2.7.4.9). Catalysed by dTMP kinase: GYM46_16530.
Step 6: dTDP <=> dTTP. ATP + dTDP <=> ADP + dTTP (R02093, EC 2.7.4.6). Catalysed by nucleoside-diphosphate kinase: ndk.

## Pyrimidine ribonucleotide biosynthesis, UMP => UDP/UTP,CDP/CTP (module M00052, complete in this genome)
Step 1: UMP <=> UDP. ATP + UMP <=> ADP + UDP (R00158, EC 2.7.4.22). Catalysed by uridylate kinase: GYM46_14790.
Step 2: UDP <=> UTP. ATP + UDP <=> ADP + UTP (R00156, EC 2.7.4.6). Catalysed by nucleoside-diphosphate kinase: ndk.
Step 3: UTP => CTP. ATP + UTP + Ammonia <=> ADP + Orthophosphate + CTP (R00571, EC 6.3.4.2). Catalysed by CTP synthase: GYM46_14915. Alternatively: ATP + UTP + L-Glutamine + H2O <=> ADP + Orthophosphate + CTP + L-Glutamate (R00573, EC 6.3.4.2). Catalysed by CTP synthase: GYM46_14915.
Step 4: CTP <=> CDP. ATP + CDP <=> ADP + CTP (R00570, EC 2.7.4.6). Catalysed by nucleoside-diphosphate kinase: ndk.

## Deoxyribonucleotide biosynthesis, ADP/GDP/CDP/UDP => dATP/dGTP/dCTP/dUTP (module M00053, complete in this genome)
Step 1: ADP => dADP. dADP + Thioredoxin disulfide + H2O <=> Thioredoxin + ADP (R02017, EC 1.17.4.1). Catalysed by ribonucleoside-diphosphate reductase alpha chain: GYM46_01205, GYM46_06690, GYM46_14410; ribonucleoside-diphosphate reductase beta chain: GYM46_06780.
Step 2: dADP => dATP. ATP + dADP <=> ADP + dATP (R01137, EC 2.7.4.6). Catalysed by nucleoside-diphosphate kinase: ndk.
Step 3: New starting compound: GDP => dGDP. dGDP + Thioredoxin disulfide + H2O <=> GDP + Thioredoxin (R02019, EC 1.17.4.1). Catalysed by ribonucleoside-diphosphate reductase alpha chain: GYM46_01205, GYM46_06690, GYM46_14410; ribonucleoside-diphosphate reductase beta chain: GYM46_06780.
Step 4: dGDP => dGTP. ATP + dGDP <=> ADP + dGTP (R01857, EC 2.7.4.6). Catalysed by nucleoside-diphosphate kinase: ndk.
Step 5: New starting compound: CDP => dCDP. dCDP + Thioredoxin disulfide + H2O <=> Thioredoxin + CDP (R02024, EC 1.17.4.1). Catalysed by ribonucleoside-diphosphate reductase alpha chain: GYM46_01205, GYM46_06690, GYM46_14410; ribonucleoside-diphosphate reductase beta chain: GYM46_06780.
Step 6: dCDP <=> dCTP. ATP + dCDP <=> ADP + dCTP (R02326, EC 2.7.4.6). Catalysed by nucleoside-diphosphate kinase: ndk.
Step 7: New starting compound: UDP => dUDP. Reaction R02018 (GYM46_01205, GYM46_06690, GYM46_14410, GYM46_06780), as in step 1 of module M00938.
Step 8: dUDP <=> dUTP. Reaction R02331 (ndk), as in step 2 of module M00938.

## De novo pyrimidine biosynthesis, glutamine (+ PRPP) => UMP (module M00051, partly present)
Step 1: L-Glutamine => Carbamoyl phosphate. 2 ATP + L-Glutamine + HCO3- + H2O <=> 2 ADP + Orthophosphate + L-Glutamate + Carbamoyl phosphate (R00575, EC 6.3.5.5). Catalysed by carbamoyl-phosphate synthase large subunit: carB (GYM46_11635); carbamoyl-phosphate synthase small subunit: carA (GYM46_04375).
Step 2: Carbamoyl phosphate => N-Carbamoyl-L-aspartate. Carbamoyl phosphate + L-Aspartate <=> Orthophosphate + N-Carbamoyl-L-aspartate (R01397, EC 2.1.3.2). Catalysed by aspartate carbamoyltransferase catalytic subunit: GYM46_01135.
Step 3: N-Carbamoyl-L-aspartate <=> (S)-Dihydroorotate. (S)-Dihydroorotate + H2O <=> N-Carbamoyl-L-aspartate (R01993, EC 3.5.2.3). Catalysed by dihydroorotase: GYM46_11325, GYM46_01140.
Step 4: (S)-Dihydroorotate <=> Orotate. (S)-Dihydroorotate + Quinone <=> Orotate + Hydroquinone (R01868, EC 1.3.5.2). Catalysed by dihydroorotate dehydrogenase: GYM46_11250.
Step 5: Orotate + 5-Phospho-alpha-D-ribose 1-diphosphate <=> Orotidine 5'-phosphate. Orotidine 5'-phosphate + Diphosphate <=> Orotate + 5-Phospho-alpha-D-ribose 1-diphosphate (R01870, EC 2.4.2.10). Catalysed by orotate phosphoribosyltransferase: pyrE (GYM46_15130).
Step 6: Orotidine 5'-phosphate => UMP. Orotidine 5'-phosphate <=> UMP + CO2 (R00965, EC 4.1.1.23). Catalysed by orotidine-5'-phosphate decarboxylase: pyrF (GYM46_07600).

## Further reactions
- 3-Oxopropanoate => 3-Hydroxypropanoate. 3-Hydroxypropanoate + NADP+ <=> 3-Oxopropanoate + NADPH + H+ (R09289, EC 1.1.1.-). Catalysed by 3-hydroxypropanoate dehydrogenase: GYM46_10270.
- UMP => Uridine. UMP + H2O <=> Uridine + Orthophosphate (R00963, EC 3.1.3.5). Catalysed by 5'/3'-nucleotidase: surE (GYM46_00040); 5'-nucleotidase / UDP-sugar diphosphatase: GYM46_10790.
- Uridine => UMP. ATP + Uridine <=> ADP + UMP (R00964, EC 2.7.1.48). Catalysed by uridine kinase: udk (GYM46_13600).
- Uridine => UMP. UTP + Uridine <=> UDP + UMP (R00967). Catalysed by uridine kinase: udk.
- Uridine => UMP. GTP + Uridine <=> GDP + UMP (R00968, EC 2.7.1.48). Catalysed by uridine kinase: udk.
- Uridine => UMP. ITP + Uridine <=> IDP + UMP (R00970). Catalysed by uridine kinase: udk.
- Uridine => UMP. dGTP + Uridine <=> dGDP + UMP (R01880). Catalysed by uridine kinase: udk.
- Uridine => UMP. dTTP + Uridine <=> dTDP + UMP (R02097). Catalysed by uridine kinase: udk.
- Uridine => UMP. dCTP + Uridine <=> dCDP + UMP (R02327). Catalysed by uridine kinase: udk.
- Uridine => UMP. dUTP + Uridine <=> dUDP + UMP (R02332). Catalysed by uridine kinase: udk.
- dUMP => dUDP. ATP + dUMP <=> ADP + dUDP (R02098, EC 2.7.4.9). Catalysed by dTMP kinase: GYM46_16530.
- dUMP => Deoxyuridine. dUMP + H2O <=> Deoxyuridine + Orthophosphate (R02102, EC 3.1.3.5, 3.1.3.89). Catalysed by 5'/3'-nucleotidase: surE; 5'-nucleotidase: GYM46_00890; 5'-nucleotidase / UDP-sugar diphosphatase: GYM46_10790.
- dTMP => Thymidine. dTMP + H2O <=> Thymidine + Orthophosphate (R01569, EC 3.1.3.5, 3.1.3.89). Catalysed by 5'/3'-nucleotidase: surE; 5'-nucleotidase: GYM46_00890; 5'-nucleotidase / UDP-sugar diphosphatase: GYM46_10790.
- dTTP => dTMP. dTTP + H2O <=> dTMP + Diphosphate (R11323, EC 3.6.1.9, 3.6.1.-). Catalysed by nucleoside triphosphate diphosphatase: mazG (GYM46_16415); nucleoside triphosphate pyrophosphatase: GYM46_07460, maf (GYM46_00760).
- UTP => UMP. UTP + H2O <=> UMP + Diphosphate (R00662, EC 3.6.1.9, 3.6.1.-). Catalysed by nucleoside triphosphate diphosphatase: mazG; nucleoside triphosphate pyrophosphatase: GYM46_07460, maf.
- UTP => dUTP. UTP + Formate <=> dUTP + CO2 + H2O (R11635, EC 1.1.98.6). Catalysed by ribonucleoside-triphosphate reductase (formate): GYM46_14165.
- CTP => CMP. CTP + H2O <=> CMP + Diphosphate (R00515, EC 3.6.1.9, 3.6.1.-). Catalysed by nucleoside triphosphate diphosphatase: mazG; nucleoside triphosphate pyrophosphatase: GYM46_07460, maf.
- Cytidine => CMP. ATP + Cytidine <=> ADP + CMP (R00513, EC 2.7.1.48). Catalysed by uridine kinase: udk.
- CMP => Cytidine. CMP + H2O <=> Cytidine + Orthophosphate (R00511, EC 3.1.3.5). Catalysed by 5'/3'-nucleotidase: surE; 5'-nucleotidase / UDP-sugar diphosphatase: GYM46_10790.
- Cytidine => CMP. UTP + Cytidine <=> UDP + CMP (R00516). Catalysed by uridine kinase: udk.
- CMP <=> CDP. ATP + CMP <=> ADP + CDP (R00512, EC 2.7.4.25). Catalysed by CMP/dCMP kinase: GYM46_10425.
- dCMP => Deoxycytidine. dCMP + H2O <=> Deoxycytidine + Orthophosphate (R01664, EC 3.1.3.5, 3.1.3.89). Catalysed by 5'/3'-nucleotidase: surE; 5'-nucleotidase: GYM46_00890; 5'-nucleotidase / UDP-sugar diphosphatase: GYM46_10790.
- dCMP <=> dCDP. ATP + dCMP <=> ADP + dCDP (R01665, EC 2.7.4.25). Catalysed by CMP/dCMP kinase: GYM46_10425.
- 2'-Deoxy-5-hydroxymethylcytidine-5'-diphosphate => 2'-Deoxy-5-hydroxymethylcytidine-5'-triphosphate. 2'-Deoxy-5-hydroxymethylcytidine-5'-diphosphate + ATP <=> 2'-Deoxy-5-hydroxymethylcytidine-5'-triphosphate + ADP (R00139, EC 2.7.4.6). Catalysed by nucleoside-diphosphate kinase: ndk.
- dCTP => dUTP. dCTP + H2O <=> dUTP + Ammonia (R02325, EC 3.5.4.13). Catalysed by dCTP deaminase: GYM46_06285.
- Cytidine => CMP. GTP + Cytidine <=> GDP + CMP (R00517, EC 2.7.1.48). Catalysed by uridine kinase: udk.
- Cytidine => CMP. dATP + Cytidine <=> dADP + CMP (R01548). Catalysed by uridine kinase: udk.
- Cytidine => CMP. dGTP + Cytidine <=> dGDP + CMP (R02091). Catalysed by uridine kinase: udk.
- Cytidine => CMP. dCTP + Cytidine <=> dCDP + CMP (R02371). Catalysed by uridine kinase: udk.
- Cytidine => CMP. dUTP + Cytidine <=> dUDP + CMP (R02372). Catalysed by uridine kinase: udk.
- CTP => dCTP. CTP + Formate <=> dCTP + CO2 + H2O (R11636, EC 1.1.98.6). Catalysed by ribonucleoside-triphosphate reductase (formate): GYM46_14165.
- 2',3'-Cyclic UMP => 3'-UMP. 2',3'-Cyclic UMP + H2O <=> 3'-UMP (R03538, EC 3.1.4.16). Catalysed by 2',3'-cyclic-nucleotide 2'-phosphodiesterase: GYM46_03590.
- 3'-UMP => Uridine. 3'-UMP + H2O <=> Uridine + Orthophosphate (R01877, EC 3.1.3.6). Catalysed by 5'/3'-nucleotidase: surE.
- 2',3'-Cyclic CMP => 3'-CMP. 2',3'-Cyclic CMP + H2O <=> 3'-CMP (R03929, EC 3.1.4.16). Catalysed by 2',3'-cyclic-nucleotide 2'-phosphodiesterase: GYM46_03590.
- 3'-CMP => Cytidine. 3'-CMP + H2O <=> Cytidine + Orthophosphate (R02370, EC 3.1.3.6). Catalysed by 5'/3'-nucleotidase: surE.

## Modules complete in this genome
- Pyrimidine ribonucleotide biosynthesis, UMP => UDP/UTP,CDP/CTP (M00052)
- Deoxyribonucleotide biosynthesis, ADP/GDP/CDP/UDP => dATP/dGTP/dCTP/dUTP (M00053)
- Pyrimidine deoxyribonucleotide biosynthesis, UDP => dTTP (M00938)
